A KEGG organism pathway
Organism: Trichechus manatus latirostris (Florida manatee) (Eukaryotes > Animals > Mammals > other Eutheria)
Genes are placed on KEGG's reference pathway by orthology. The organism may not use every step.

[Interactions and regulation (reference wiring, genes placed by orthology)]
  ATM/111821652 [ATM] phosphorylates BRCA1.
  BRCA1 binds BRIP1, BARD1, RBBP8, PALB2 and ABRAXAS1.
  BRCA1 is linked to BRCA2/101352659 [BRCA2] and SEM1 (relation type not given).
  RBBP8 binds MRE11.
  BRIP1 binds TOPBP1.
  BRCA2/101352659 [BRCA2] binds SEM1.
  PALB2 binds BRCA2/101352659 [BRCA2].
  RAD50 binds MRE11 and RBBP8.
  RAD50 is linked to NBN (relation type not given).
  BABAM1 binds BABAM2, BRCC3 and ABRAXAS1.
  BABAM1 is linked to UIMC1 (relation type not given).

[Genes]
  PNPT1 (101351905): LOW QUALITY PROTEIN: polyribonucleotide nucleotidyltransferase 1, mitochondrial [K00962; EC 2.7.7.8]
  CDK1 (101344001): cyclin-dependent kinase 1 isoform X1 [K02087; EC 2.7.11.22, 2.7.11.23]
  CDK2 (101355616): cyclin-dependent kinase 2 isoform X2 [K02206; EC 2.7.11.22]
  MCM5 (101351319): DNA replication licensing factor MCM5 [K02209; EC 5.6.2.3]
  MCM7 (101361129): DNA replication licensing factor MCM7 [K02210; EC 5.6.2.3]
  MCM4 (101346478): DNA replication licensing factor MCM4 [K02212; EC 5.6.2.3]
  CHEK1 (101345463): serine/threonine-protein kinase Chk1 isoform X1 [K02216; EC 2.7.11.1]
  POLD1 (101340916): DNA polymerase delta subunit 1 [K02327; EC 2.7.7.7]
  POLD2 (101346337): DNA polymerase delta subunit 2 [K02328]
  MCM2 (101352159): DNA replication licensing factor MCM2 [K02540; EC 5.6.2.3]
  MCM3 (101358708): DNA replication licensing factor MCM3 [K02541; EC 5.6.2.3]
  MCM6 (101348425): DNA replication licensing factor MCM6 [K02542; EC 5.6.2.3]
  RAD1 (101346257): cell cycle checkpoint protein RAD1 [K02830; EC 3.1.11.2]
  SSBP1 (101345050): single-strand DNA-binding protein [K03111]
  POLD3 (101358601): DNA polymerase delta subunit 3 [K03504]
  POLD4 (101345566): DNA polymerase delta subunit 4 [K03505]
  TP53 (101351852): cellular tumor antigen p53 [K04451]
  RAD51 (101348950): DNA repair protein RAD51 homolog 1 [K04482]
  ATM (101355206): serine-protein kinase ATM isoform X1 [K04728; EC 2.7.11.1]
  111821652: serine-protein kinase ATM-like [K04728; EC 2.7.11.1]
  ATR (101341680): serine/threonine-protein kinase ATR isoform X1 [K06640; EC 2.7.11.1]
  CHEK2 (101359759): serine/threonine-protein kinase Chk2 [K06641; EC 2.7.11.1]
  RAD17 (101345529): cell cycle checkpoint protein [K06662]
  RPA1 (101348346): replication protein A 70 kDa DNA-binding subunit isoform X1 [K07466]
  MLH1 (101347000): DNA mismatch repair protein MLH1 [K08734]
  MSH6 (101345932): DNA mismatch repair protein MSH6 [K08737]
  101352659: breast cancer type 2 susceptibility protein [K08775]
  BRCA2 (111818977): breast cancer type 2 susceptibility protein-like [K08775]
  MUS81 (101358864): crossover junction endonuclease MUS81 [K08991; EC 3.1.22.-]
  SLX4 (101356863): structure-specific endonuclease subunit SLX4 (BTB/POZ domain-containing protein 12) [K10484]
  UBE2N (101348454): ubiquitin-conjugating enzyme E2 N [K10580; EC 2.3.2.23]
  111819196: ubiquitin-conjugating enzyme E2 N-like [K10580; EC 2.3.2.23]
  HERC2 (101344942): E3 ubiquitin-protein ligase HERC2 isoform X1 [K10595; EC 2.3.2.26]
  BRCA1 (101356605): breast cancer type 1 susceptibility protein [K10605; EC 2.3.2.27]
  RAD18 (101345493): E3 ubiquitin-protein ligase RAD18 [K10627; EC 2.3.2.27]
  RNF8 (101353409): E3 ubiquitin-protein ligase RNF8 [K10667; EC 2.3.2.27]
  BARD1 (101360405): BRCA1-associated RING domain protein 1 isoform X1 [K10683]
  TOPBP1 (101350213): topoisomerase (DNA) II binding protein 1 [K10728]
  RECQL4 (101352928): ATP-dependent DNA helicase Q4 [K10730; EC 5.6.2.4]
  RPA2 (101359549): replication factor A2 [K10739]
  RPA3 (101357077): replication factor A3 [K10740]
  RPA4 (101361689): replication factor A4 [K10741]
  101340760: DNA replication ATP-dependent helicase/nuclease Dna2 [K10742; EC 5.6.2.3, 3.1.-.-]
  EXO1 (101351145): exonuclease 1 [K10746; EC 3.1.-.-]
  LIG1 (101344141): DNA ligase 1 [K10747; EC 6.5.1.1, 6.5.1.6, 6.5.1.7]
  MRE11 (101343371): double-strand break repair protein MRE11 isoform X1 [K10865]
  RAD50 (101355635): DNA repair protein RAD50 isoform X1 [K10866; EC 3.6.-.-]
  NBN (101346880): nibrin [K10867]
  RAD51B (101358904): RAD51-like protein 1 [K10869]
  RAD51C (101359023): RAD51-like protein 2 [K10870]
  RAD51D (101359918): RAD51-like protein 3 [K10871]
  RAD52 (101358599): DNA repair and recombination protein RAD52 [K10873]
  RAD54L (101349776): DNA repair and recombination protein RAD54 and RAD54-like protein [K10875; EC 5.6.2.-]
  RAD54B (101341884): DNA repair and recombination protein RAD54B [K10877; EC 5.6.2.-]
  XRCC2 (101350445): DNA-repair protein XRCC2 [K10879]
  XRCC3 (101351328): DNA-repair protein XRCC3 [K10880]
  SEM1 (101359313): 26S proteasome complex subunit SEM1 [K10881]
  FANCM (101343731): fanconi anemia group M protein [K10896]
  PALB2 (101346294): partner and localizer of BRCA2 [K10897]
  WRN (101345229): werner syndrome ATP-dependent helicase [K10900; EC 5.6.2.4]
  RECQL5 (101352259): ATP-dependent DNA helicase Q5 [K10902; EC 5.6.2.4]
  HUS1 (101344590): checkpoint protein HUS1 [K10903]
  ATRIP (101348473): ATR interacting protein [K10905]
  RMI1 (101341925): RecQ-mediated genome instability protein 1 [K10990]
  RAD9A (101344240): cell cycle checkpoint control protein RAD9A isoform X1 [K10994; EC 3.1.11.2]
  RTEL1 (101354895): regulator of telomere elongation helicase 1 [K11136; EC 5.6.2.3]
  101340334: histone H2A type 1-H [K11251]
  101340592: histone H2A type 1 [K11251]
  101340859: histone H2A type 1-D [K11251]
  101341184: histone H2A.J [K11251]
  101343723: histone H2A type 3-like [K11251]
  101344492: histone H2A type 3 [K11251]
  101344812: histone H2AX [K11251]
  101346422: core histone macro-H2A.1 isoform X1 [K11251]
  101348798: histone H2A.V [K11251]
  101348834: LOW QUALITY PROTEIN: histone H2A type 1-H [K11251]
  101349604: histone H2A type 1 isoform X1 [K11251]
  101349824: histone H2A type 1-D [K11251]
  101350083: histone H2A type 1-D [K11251]
  101352393: histone H2A type 1-B/E [K11251]
  101352653: histone H2A type 1-B/E-like [K11251]
  101353686: histone H2A-Bbd type 1-like [K11251]
  101353937: histone H2A type 1-C [K11251]
  101354080: histone H2A-Bbd type 1-like [K11251]
  101355468: histone H2A type 1 [K11251]
  101357180: histone H2A type 2-B [K11251]
  101357246: core histone macro-H2A.2 [K11251]
  101357385: histone H2A.Z [K11251]
  101357936: histone H2A type 2-C-like [K11251]
  101358207: histone H2A-beta, sperm-like [K11251]
  101361070: histone H2A-Bbd type 2/3-like [K11251]
  101361644: histone H2A type 1 [K11251]
  101361903: histone H2A type 1-D [K11251]
  105756982: histone H2A-Bbd type 2/3 [K11251]
  101345924: histone H1x [K11275]
  H1-1 (101348288): histone H1.1 [K11275]
  101351878: histone H1.2 [K11275]
  H1-6 (101352138): histone H1t [K11275]
  H1-5 (101359844): histone H1.5 [K11275]
  BRCC3 (101360733): BRCA1/BRCA2-containing complex subunit 3 [K11864; EC 3.4.19.-]
  BABAM2 (101344382): BRCA1-A complex subunit BRE [K12173]
  SLX1A (101352822): structure-specific endonuclease subunit SLX1 [K15078; EC 3.6.1.-]
  PIF1 (101349694): ATP-dependent DNA helicase PIF1 [K15255; EC 5.6.2.3]
  GEN1 (101344170): holliday junction resolvase GEN1/YEN1 [K15338; EC 3.1.-.-]
  BRIP1 (101348355): fanconi anemia group J protein [K15362; EC 5.6.2.3]
  RMI2 (101361253): RecQ-mediated genome instability protein 2 [K15365]
  PIAS4 (101341332): E3 SUMO-protein ligase PIAS4 [K16065; EC 2.3.2.27]
  RBBP8 (101355561): DNA endonuclease RBBP8 [K20773; EC 3.1.-.-]
  ABRAXAS1 (101359258): BRCA1-A complex subunit Abraxas [K20774]
  UIMC1 (101344836): BRCA1-A complex subunit RAP80 [K20775]
  BABAM1 (101349145): BRISC and BRCA1-A complex member 1 [K20776]
  MDC1 (101348148): mediator of DNA damage checkpoint protein 1 [K20780]
  TP53BP1 (101361445): tumor suppressor p53-binding protein 1 [K20915]
  FIGNL1 (101346543): fidgetin-like protein 1 [K22766; EC 5.6.2.-]
  SMC5 (101350457): structural maintenance of chromosomes protein 5 [K22803]
  SMC6 (101343910): structural maintenance of chromosomes protein 6 [K22804]
  NSMCE1 (101355383): non-structural maintenance of chromosomes element 1 [K22817; EC 2.3.2.27]
  NSMCE3 (105756066): non-structural maintenance of chromosomes element 3 [K22823]
  NSMCE4A (101358220): non-structural maintenance of chromosomes element 4 [K22825]
  ZSWIM7 (105756263): zinc finger SWIM domain-containing protein 7 [K25770]

Name of this pathway: Homologous recombination - Trichechus manatus latirostris (Florida manatee)
KEGG pathway tmu03440
Class: Genetic Information Processing > Replication and repair
